One subsystem of 631.40 (emmamglass/ProbioticsAndWomensHealth), a genome-scale metabolic model of Yersinia intermedia: 18 reactions and 6 genes.
The model file names no subsystems; reactions are grouped by the subsystem or pathway that their identifiers have in BiGG, VMH, KEGG or MetaCyc, so a group may be only a fragment of its pathway.
Gene identifiers with a prefix, such as yin:CH53_2071, appear to be sequence matches in KEGG and can belong to other species.

1. Enoyl-Coa Hydratase (C10:0), EC 4.2.1.17, 4.2.1.74
   (S)-Hydroxydecanoyl-CoA ⇌ (2E)-Decenoyl-CoA + H2O  (cytosol)
   Genes: yin:CH53_2071 or dex:HWD60_13890 or yin:CH53_438

2. 3-Hydroxyacyl-Coa Dehydrogenase (C12:0), EC 1.1.1.211, 1.1.1.35
   3-Oxododecanoyl-CoA + NADH + H+ ⇌ (S)-3-Hydroxydodecanoyl-CoA + NAD  (cytosol)
   Genes: yin:CH53_2071 or yin:CH53_438

3. Enoyl-Coa Hydratase (C12:0), EC 4.2.1.17, 4.2.1.74
   (S)-3-Hydroxydodecanoyl-CoA ⇌ (2E)-Dodecenoyl-CoA + H2O  (cytosol)
   Genes: yin:CH53_2071 or dex:HWD60_13890 or yin:CH53_438

4. 3-Hydroxyacyl-Coa Dehydrogenase (C14:0), EC 1.1.1.211, 1.1.1.35
   3-Oxotetradecanoyl-CoA + NADH + H+ ⇌ (S)-3-Hydroxytetradecanoyl-CoA + NAD  (cytosol)
   Genes: yin:CH53_2071 or yin:CH53_438

5. Enoyl-Coa Hydratase (C14:0), EC 4.2.1.17, 4.2.1.74
   (S)-3-Hydroxytetradecanoyl-CoA ⇌ (2E)-Tetradecenoyl-CoA + H2O  (cytosol)
   Genes: yin:CH53_2071 or dex:HWD60_13890 or yin:CH53_438

6. 3-Hydroxyacyl-Coa Dehydrogenase (C16:0), EC 1.1.1.211, 1.1.1.35
   3-Oxopalmitoyl-CoA + NADH + H+ ⇌ (S)-3-Hydroxyhexadecanoyl-CoA + NAD  (cytosol)
   Genes: yin:CH53_2071 or yin:CH53_438

7. Enoyl-Coa Hydratase (C16:0), EC 4.2.1.17, 4.2.1.74
   (S)-3-Hydroxyhexadecanoyl-CoA ⇌ (2E)-Hexadecenoyl-CoA + H2O  (cytosol)
   Genes: yin:CH53_2071 or dex:HWD60_13890 or yin:CH53_438

8. 3-ketoacyl-CoA thiolase, EC 2.3.1.16
   CoA + 3-Oxododecanoyl-CoA ⇌ Decanoyl-CoA + Acetyl-CoA  (cytosol)
   Genes: yin:CH53_2070 or yin:CH53_439

9. Acetyl-Coa C-Acyltransferase, Putative / 3-Ketoacyl-Coa Thiolase, Putative, EC 2.3.1.16, 2.3.1.9
   Butyryl-CoA + Acetyl-CoA ⇌ CoA + 3-Oxohexanoyl-CoA  (cytosol)
   Genes: yin:CH53_2124 or yin:CH53_2070 or yin:CH53_439

10. 3-Hydroxyacyl-Coa Dehydrogenase (C6:0), EC 1.1.1.211, 1.1.1.35
   3-Oxohexanoyl-CoA + NADH + H+ ⇌ NAD + (S)-Hydroxyhexanoyl-CoA  (cytosol)
   Genes: yin:CH53_2071 or yin:CH53_438

11. Enoyl-Coa Hydratase (C6:0), EC 4.2.1.-, 4.2.1.17, 4.2.1.74
   (S)-Hydroxyhexanoyl-CoA ⇌ (2E)-Hexenoyl-CoA + H2O  (cytosol)
   Genes: yin:CH53_2071 or dex:HWD60_13890 or yin:CH53_438

12. 3-ketoacyl-CoA thiolase, EC 2.3.1.155, 2.3.1.16
   CoA + 3-Oxopalmitoyl-CoA ⇌ Myristoyl-CoA + Acetyl-CoA  (cytosol)
   Genes: yin:CH53_2070 or yin:CH53_439

13. Acetyl-Coa C-Acyltransferase, Putative / 3-Ketoacyl-Coa Thiolase, Putative, EC 2.3.1.16
   Hexanoyl-CoA + Acetyl-CoA ⇌ CoA + 3-Oxooctanoyl-CoA  (cytosol)
   Genes: yin:CH53_2070 or yin:CH53_439

14. 3-Hydroxyacyl-Coa Dehydrogenase (C8:0), EC 1.1.1.211, 1.1.1.35
   3-Oxooctanoyl-CoA + NADH + H+ ⇌ (S)-Hydroxyoctanoyl-CoA + NAD  (cytosol)
   Genes: yin:CH53_2071 or yin:CH53_438

15. Enoyl-Coa Hydratase (C8:0), EC 4.2.1.17, 4.2.1.74
   (S)-Hydroxyoctanoyl-CoA ⇌ (2E)-Octenoyl-CoA + H2O  (cytosol)
   Genes: yin:CH53_2071 or dex:HWD60_13890 or yin:CH53_438

16. 3-ketoacyl-CoA thiolase, EC 2.3.1.16
   CoA + 3-Oxotetradecanoyl-CoA ⇌ Lauroyl-CoA + Acetyl-CoA  (cytosol)
   Genes: yin:CH53_2070 or yin:CH53_439

17. 3-ketoacyl-CoA thiolase, EC 2.3.1.16
   3-Oxodecanoyl-CoA + CoA ⇌ Octanoyl-CoA + Acetyl-CoA  (cytosol)
   Genes: yin:CH53_2070 or yin:CH53_439

18. (3S)-3-Hydroxyacyl-CoA hydro-lyase, EC 4.2.1.-, 4.2.1.134, 4.2.1.17
   (S)-3-Hydroxyacyl-CoA ⇌ trans-2-Enoyl-CoA + H2O  (cytosol)
   Genes: dex:HWD60_13890

Subsystem: Fatty acid elongation